Organism: Mus musculus
Source: Rat Genome Database disease ontology annotations
Evidence codes: ISO sequence orthology

Genes annotated directly (1):
- Clic5 (chloride intracellular channel 5): ISO from OMIM; ISO from ClinVar PMID:24033266

Disease: autosomal recessive nonsyndromic deafness 103
An autosomal recessive nonsyndromic deafness that has material basis in mutation in the CLIC5 gene on chromosome 6p21.
Identifier: DOID:0110464
Synonyms: autosomal recessive deafness 103; AUTOSOMAL RECESSIVE NONSYNDROMIC HEARING LOSS 103; DEAFNESS, AUTOSOMAL RECESSIVE 103; DFNB103
Parent terms: is a autosomal recessive nonsyndromic deafness
